Organism: Aerococcus christensenii. Proteins placed by automatic annotation (unreviewed entries).

Sub-pathway: D-glyceraldehyde 3-phosphate and glycerone phosphate from D-glucose
Step 2 of 4: glucose-6-phosphate isomerase (EC 5.3.1.9). Genes: pgi (CYJ27_02080, A0A2I1K9G8)
  alpha-D-glucose 6-phosphate = beta-D-fructose 6-phosphate [RHEA:11816]
Step 3 of 4: 6-phosphofructokinase (EC 2.7.1.11). Genes: pfkA (CYJ27_03510, A0A0X8F8J7)
  beta-D-fructose 6-phosphate + ATP = beta-D-fructose 1,6-bisphosphate + ADP + H(+) [RHEA:16109]

Sub-pathway: D-glyceraldehyde 3-phosphate from glycerone phosphate
Step 1 of 1: triose-phosphate isomerase (EC 5.3.1.1). Genes: tpiA (CYJ27_05460, A0A2I1K6J8)
  D-glyceraldehyde 3-phosphate = dihydroxyacetone phosphate [RHEA:18585]

Sub-pathway: pyruvate from D-glyceraldehyde 3-phosphate
Step 2 of 5: phosphoglycerate kinase (EC 2.7.2.3). Genes: pgk (CYJ27_05455, A0A133XZS9)
  (2R)-3-phosphoglycerate + ATP = (2R)-3-phospho-glyceroyl phosphate + ADP [RHEA:14801]
Step 3 of 5: phosphoglycerate mutase (2,3-diphosphoglycerate-dependent) (EC 5.4.2.11); phosphoglycerate mutase (2,3-diphosphoglycerate-independent) (EC 5.4.2.12). Genes: gpmA (CYJ27_07105, A0A133XYT0), gpmA (CYJ27_05940, A0A2I1K6H1), gpmA (CYJ27_05945, A0A2I1K6L9)
  (2R)-2-phosphoglycerate = (2R)-3-phosphoglycerate [RHEA:15901]
Step 4 of 5: phosphopyruvate hydratase (EC 4.2.1.11). Genes: eno (CYJ27_05465, A0A0X8F718)
  (2R)-2-phosphoglycerate = phosphoenolpyruvate + H2O [RHEA:10164]
Step 5 of 5: pyruvate kinase (EC 2.7.1.40). Genes: pyk (CYJ27_03505, A0A2I1K7Z0)
  pyruvate + ATP = phosphoenolpyruvate + ADP + H(+) [RHEA:18157]

Pathway: glycolysis (carbohydrate degradation) in Aerococcus christensenii.
